O-Antigen nucleotide sugar biosynthesis - Streptomyces leeuwenhoekii
KEGG pathway sle00541
Organism: Streptomyces leeuwenhoekii (Prokaryotes > Bacteria > Actinomycetota > Streptomyces)
Projected from a reference pathway through KEGG orthologs, so not all of it need apply to this organism.
Class: Metabolism > Glycan biosynthesis and metabolism

[GDP-L-Fuc biosynthesis, GDP-Man => GDP-L-Fuc (module M01016, complete in this genome)]
(1) GDP-mannose => GDP-4-dehydro-6-deoxy-D-mannose. GDP-mannose <=> GDP-4-dehydro-6-deoxy-D-mannose + H2O (R00888, EC 4.2.1.47). Catalysed by GDPmannose 4,6-dehydratase: sle_01830.
(2) GDP-4-dehydro-6-deoxy-D-mannose => GDP-L-fucose. GDP-L-fucose + NADP+ <=> GDP-4-dehydro-6-deoxy-D-mannose + NADPH + H+ (R05692, EC 1.1.1.271). Catalysed by GDP-L-fucose synthase: sle_01650.

[dTDP-L-Rha biosynthesis, Glc-1P => dTDP-L-Rha (module M00793, partly present)]
(1) D-Glucose 1-phosphate => dTDP-glucose. dTTP + D-Glucose 1-phosphate <=> Diphosphate + dTDP-glucose (R02328, EC 2.7.7.24). Catalysed by glucose-1-phosphate thymidylyltransferase: sle_09600.
(2) dTDP-glucose => dTDP-4-oxo-6-deoxy-D-glucose. dTDP-glucose <=> dTDP-4-oxo-6-deoxy-D-glucose + H2O (R06513, EC 4.2.1.46). Catalysed by dTDP-glucose 4,6-dehydratase: sle_05130, sle_65640, sle_14990, sle_09620.
(3) dTDP-4-oxo-6-deoxy-D-glucose => dTDP-4-dehydro-beta-L-rhamnose. Reaction R06514. No gene is listed for this step.
(4) dTDP-4-dehydro-beta-L-rhamnose => dTDP-L-rhamnose. Reaction R02777. No gene is listed for this step.

[Further reactions]
* UDP-glucose => UDP-glucuronate. UDP-glucose + H2O + 2 NAD+ <=> UDP-glucuronate + 2 NADH + 2 H+ (R00286, EC 1.1.1.22). Catalysed by UDPglucose 6-dehydrogenase: sle_42240, sle_02160.
* N-Acetyl-D-mannosamine 6-phosphate <=> N-Acetylneuraminate 9-phosphate. N-Acetylneuraminate 9-phosphate + Orthophosphate <=> N-Acetyl-D-mannosamine 6-phosphate + Phosphoenolpyruvate + H2O (R04435, EC 2.5.1.56). Catalysed by N-acetylneuraminate synthase: sle_27930.
* UDP-N-acetyl-alpha-D-glucosamine => UDP-N-acetyl-2-amino-2-deoxy-D-glucuronate. UDP-N-acetyl-alpha-D-glucosamine + 2 NAD+ + H2O <=> UDP-N-acetyl-2-amino-2-deoxy-D-glucuronate + 2 NADH + 2 H+ (R00421, EC 1.1.1.136). Catalysed by UDP-N-acetyl-D-glucosamine dehydrogenase: sle_28990.
* N-Acetyl-D-mannosamine => N-Acetylneuraminate. N-Acetylneuraminate + Orthophosphate <=> N-Acetyl-D-mannosamine + Phosphoenolpyruvate + H2O (R01804, EC 2.5.1.56). Catalysed by N-acetylneuraminate synthase: sle_27930.
* D-Glucose 1-phosphate <=> UDP-glucose. UTP + D-Glucose 1-phosphate <=> Diphosphate + UDP-glucose (R00289, EC 2.7.7.9). Catalysed by UTP--glucose-1-phosphate uridylyltransferase: sle_41020.
* N-Acetyl-alpha-D-glucosamine 1-phosphate => UDP-N-acetyl-alpha-D-glucosamine. UTP + N-Acetyl-alpha-D-glucosamine 1-phosphate <=> Diphosphate + UDP-N-acetyl-alpha-D-glucosamine (R00416, EC 2.7.7.23). Catalysed by bifunctional UDP-N-acetylglucosamine pyrophosphorylase / glucosamine-1-phosphate N-acetyltransferase: sle_41580.

[Other genes on the map]
* sle_41440: UDP-glucose 4-epimerase [K01784; EC 5.1.3.2]
* sle_31670: Uncharacterized protein Rv0501/MT0522 [K01784; EC 5.1.3.2]
* sle_46460: UDP-glucose 4-epimerase [K01784; EC 5.1.3.2]
* sle_42560: Mannose-6-phosphate isomerase [K01809; EC 5.3.1.8]
* sle_13990: Mannose-6-phosphate isomerase [K01809; EC 5.3.1.8]
* sle_27610: Probable phosphomannomutase [K01840; EC 5.4.2.8]
* sle_42530: Phosphohexose mutases [K01840; EC 5.4.2.8]

[Modules complete in this genome]
* GDP-L-Fuc biosynthesis, GDP-Man => GDP-L-Fuc (M01016)
